Ascorbate and aldarate metabolism in Herbaspirillum huttiense AU6965 10 3
Subsystem of AGORA2 Herbaspirillum huttiense AU6965 10 3, a genome-scale metabolic model of Herbaspirillum huttiense AU6965 10 3, version 2.01. It holds 9 reactions and 9 genes.
Reactions are grouped by the subsystem they have in other AGORA2 strains.

1. L-Arabinono-1,4-lactone lactonohydrolase, EC 3.1.1.15
   L-Arabinono-1,4-lactone + Water <-> L-Arabinonate + proton  (cytoplasm)
   Genes: Herbaspirillum_huttiense_AU6965_10_3__.RAST.CDS.3847

2. L-Arabinonate hydro-lyase, EC 4.2.1.25
   L-Arabinonate <-> 2-Dehydro-3-deoxy-L-pentonate + Water  (cytoplasm)
   Genes: Herbaspirillum_huttiense_AU6965_10_3__.RAST.CDS.4199 or Herbaspirillum_huttiense_AU6965_10_3__.RAST.CDS.3851

3. 2-Dehydro-3-deoxy-L-arabinonate hydro-lyase, EC 4.2.1.43
   2-Dehydro-3-deoxy-L-pentonate -> 2,5-Dioxopentanoate + Water  (cytoplasm)
   Genes: Herbaspirillum_huttiense_AU6965_10_3__.RAST.CDS.194

4. galactarate dehydratase, EC 4.2.1.42
   D-Galactarate -> 5-Dehydro-4-deoxy-D-glucarate + Water  (cytoplasm)
   Genes: Herbaspirillum_huttiense_AU6965_10_3__.RAST.CDS.2516

5. 5-Dehydro-4-deoxy-D-glucarate hydro-lyase (decarboxylating), irreversible
   5-Dehydro-4-deoxy-D-glucarate + proton -> 2,5-Dioxopentanoate + Carbon dioxide + Water  (cytoplasm)
   Genes: Herbaspirillum_huttiense_AU6965_10_3__.RAST.CDS.2512

6. 5-dehydro-4-deoxyglucarate aldolase, EC 4.1.2.20
   5-Dehydro-4-deoxy-D-glucarate -> 2-Hydroxy-3-oxopropanoate + Pyruvate  (cytoplasm)
   Genes: Herbaspirillum_huttiense_AU6965_10_3__.RAST.CDS.3051

7. 2-dehydro-3-deoxyglucarate aldolase (EC 4.1.2.20)
   2-Hydroxy-3-oxopropanoate + Pyruvate <-> 2-Dehydro-3-deoxy-D-glucarate  (cytoplasm)
   Genes: Herbaspirillum_huttiense_AU6965_10_3__.RAST.CDS.3051

8. glucarate dehydratase, EC 4.2.1.40
   D-glucarate(2-) -> 5-Dehydro-4-deoxy-D-glucarate + Water  (cytoplasm)
   Genes: Herbaspirillum_huttiense_AU6965_10_3__.RAST.CDS.3695 or Herbaspirillum_huttiense_AU6965_10_3__.RAST.CDS.3710

9. D-glucarate hydro-lyase, EC 4.2.1.40
   D-glucarate(2-) -> 2-Dehydro-3-deoxy-D-glucarate + Water  (cytoplasm)
   Genes: Herbaspirillum_huttiense_AU6965_10_3__.RAST.CDS.3695 or Herbaspirillum_huttiense_AU6965_10_3__.RAST.CDS.3710